Organism: Aquisphaera giovannonii. Proteins placed by automatic annotation (unreviewed entries).

Sub-pathway: L-seryl-tRNA(Sec) from L-serine and tRNA(Sec)
Step 1 of 1: serine--tRNA ligase (EC 6.1.1.11). Genes: serS (OJF2_38700, A0A5B9W5B6)
  tRNA(Sec) + L-serine + ATP = L-seryl-tRNA(Sec) + AMP + diphosphate + H(+) [RHEA:42580]
  tRNA(Ser) + L-serine + ATP = L-seryl-tRNA(Ser) + AMP + diphosphate + H(+) [RHEA:12292]

Sub-pathway: selenocysteinyl-tRNA(Sec) from L-seryl-tRNA(Sec) (bacterial route)
Step 1 of 1: L-seryl-tRNA(Sec) selenium transferase (EC 2.9.1.1). Genes: selA (OJF2_44450, A0A5B9W5K3)
  L-seryl-tRNA(Sec) + selenophosphate + H(+) = L-selenocysteinyl-tRNA(Sec) + phosphate [RHEA:22728]

Pathway: selenocysteinyl-tRNA(Sec) biosynthesis (aminoacyl-trna biosynthesis) in Aquisphaera giovannonii.
